A KEGG organism pathway
Organism: Thiothrix litoralis (Prokaryotes > Bacteria > other Gammaproteobacteria > Thiothrix)
Projected from a reference pathway through KEGG orthologs, so not all of it need apply to this organism.

Reactions
* L-Asparagine => L-Aspartate. L-Asparagine + H2O <=> L-Aspartate + Ammonia (R00485, EC 3.5.1.1). Catalysed by L-asparaginase: J9253_16055.
* Glycine <=> L-Serine. 5,10-Methylenetetrahydrofolate + Glycine + H2O <=> Tetrahydrofolate + L-Serine (R00945, EC 2.1.2.1). Catalysed by glycine hydroxymethyltransferase: J9253_06590.

Compounds on the reference map, across all species
Ammonia; Glycine; L-Aspartate; L-Serine; L-Phenylalanine; L-Tyrosine; L-Cysteine; L-Asparagine; L-Valine; Glutamate; L-Isoleucine; Formamide; Mandelonitrile; Prunasin; Hydrogen cyanide; Alanine; Linamarin; 3-Cyano-L-alanine; Acetone cyanohydrin; N-Hydroxy-L-tyrosine; (E)-2-Methylpropanal oxime; (S)-4-Hydroxymandelonitrile; (E)-4-Hydroxyphenylacetaldoxime; Dhurrin; 3-Aminopropiononitrile; gamma-Glutamyl-beta-cyanoalanine; alpha-Aminopropiononitrile; gamma-Amino-gamma-cyanobutanoate; gamma-Glutamyl-beta-aminopropiononitrile; Amygdalin; Lotaustralin; N,N-Dihydroxy-L-tyrosine; Phenylacetonitrile; (Z)-Phenylacetaldehyde oxime; (2R)-2-Hydroxy-2-methylbutanenitrile; (E)-2-Methylbutanal oxime; N-Hydroxy-L-phenylalanine; (E)-Phenylacetaldoxime; N,N-Dihydroxy-L-phenylalanine; N-Hydroxy-L-isoleucine; N,N-Dihydroxy-L-isoleucine; (Z)-2-Methylbutanal oxime; N-Hydroxy-L-valine; N,N-Dihydroxy-L-valine; (Z)-2-Methylpropanal oxime

This pathway is Cyanoamino acid metabolism - Thiothrix litoralis.
KEGG pathway tlo00460
Class: Metabolism > Metabolism of other amino acids

Related pathways
* Alanine, aspartate and glutamate metabolism; Glycine, serine and threonine metabolism; Cysteine and methionine metabolism; Valine, leucine and isoleucine biosynthesis; Tyrosine metabolism; Phenylalanine metabolism; beta-Alanine metabolism; Selenocompound metabolism; D-Amino acid metabolism; Glutathione metabolism; Nitrogen metabolism
